Organism: Alcanivorax borkumensis SK2. Proteins placed by automatic annotation (unreviewed entries).

Member: molybdopterin synthase (EC 2.8.1.12). Genes: moaE (ABO_1279, Q0VQ21)
  2 [molybdopterin-synthase sulfur-carrier protein]-C-terminal-Gly-aminoethanethioate + cyclic pyranopterin phosphate + H2O = molybdopterin + 2 [molybdopterin-synthase sulfur-carrier protein]-C-terminal Gly-Gly + 2 H(+) [RHEA:26333]
Member: molybdopterin molybdotransferase (EC 2.10.1.1). Genes: moeA (ABO_2382, Q0VLW8)
  adenylyl-molybdopterin + molybdate = Mo-molybdopterin + AMP + H(+) [RHEA:35047]
Member: GTP 3',8-cyclase (EC 4.1.99.22). Genes: moaA (ABO_2362, Q0VLY8)
  GTP + AH2 + S-adenosyl-L-methionine = (8S)-3',8-cyclo-7,8-dihydroguanosine 5'-triphosphate + 5'-deoxyadenosine + L-methionine + A + H(+) [RHEA:49576]
Other members. Genes: moaB-1 (ABO_2383, Q0VLW7), moaD (ABO_1278, Q0VQ22)

Pathway: molybdopterin biosynthesis (cofactor biosynthesis) in Alcanivorax borkumensis SK2.
